One carbon pool by folate - Bufo bufo (common toad)
KEGG pathway bbuf00670
Organism: Bufo bufo (common toad) (Eukaryotes > Animals > Amphibians > Anura)
Projected from a reference pathway through KEGG orthologs, so not all of it need apply to this organism.
Class: Metabolism > Metabolism of cofactors and vitamins

C1-unit interconversion, eukaryotes (module M00141, complete in this genome):
1) Tetrahydrofolate <=> 5,10-Methylenetetrahydrofolate. 5,10-Methylenetetrahydrofolate + Glycine + H2O <=> Tetrahydrofolate + L-Serine (R00945, EC 2.1.2.1). Catalysed by glycine hydroxymethyltransferase: SHMT2 (120996050), SHMT1 (121007510).
2) 5,10-Methylenetetrahydrofolate <=> 5,10-Methenyltetrahydrofolate. 5,10-Methylenetetrahydrofolate + NADP+ <=> 5,10-Methenyltetrahydrofolate + NADPH (R01220, EC 1.5.1.5). Catalysed by methylenetetrahydrofolate dehydrogenase (NADP+) / methenyltetrahydrofolate cyclohydrolase / formyltetrahydrofolate synthetase: MTHFD1 (120982524). Alternatively: 5,10-Methylenetetrahydrofolate + NAD+ <=> 5,10-Methenyltetrahydrofolate + NADH (R01218, EC 1.5.1.15). Catalysed by methylenetetrahydrofolate dehydrogenase(NAD+) / 5,10-methenyltetrahydrofolate cyclohydrolase: MTHFD2 (120986077).
3) 5,10-Methenyltetrahydrofolate <=> 10-Formyltetrahydrofolate. 5,10-Methenyltetrahydrofolate + H2O <=> 10-Formyltetrahydrofolate + H+ (R01655, EC 3.5.4.9). Catalysed by methylenetetrahydrofolate dehydrogenase (NADP+) / methenyltetrahydrofolate cyclohydrolase / formyltetrahydrofolate synthetase: MTHFD1; methylenetetrahydrofolate dehydrogenase(NAD+) / 5,10-methenyltetrahydrofolate cyclohydrolase: MTHFD2.
4) 10-Formyltetrahydrofolate <=> Tetrahydrofolate. Tetrahydrofolate + Formate + ATP <=> ADP + Orthophosphate + 10-Formyltetrahydrofolate (R00943, EC 6.3.4.3). Catalysed by methylenetetrahydrofolate dehydrogenase (NADP+) / methenyltetrahydrofolate cyclohydrolase / formyltetrahydrofolate synthetase: MTHFD1; monofunctional C1-tetrahydrofolate synthase, mitochondrial: MTHFD1L (120998728).

Methionine degradation (module M00035, complete in this genome):
1) L-Methionine => S-Adenosyl-L-methionine. Orthophosphate + Diphosphate + S-Adenosyl-L-methionine <=> ATP + L-Methionine + H2O (R00177, EC 2.5.1.6). Catalysed by S-adenosylmethionine synthetase: MAT2B (120977108), MAT2A (120986143), MAT1A (121004419).
2) S-Adenosyl-L-methionine => S-Adenosyl-L-homocysteine. S-Adenosyl-L-methionine + DNA cytosine <=> S-Adenosyl-L-homocysteine + 5-Methylcytosine in DNA (R04858, EC 2.1.1.37). Catalysed by DNA (cytosine-5)-methyltransferase 1: DNMT1 (120986381); DNA (cytosine-5)-methyltransferase 3: DNMT3A (120997087), 120998928.
3) S-Adenosyl-L-homocysteine => L-Homocysteine. S-Adenosyl-L-homocysteine + H2O <=> Adenosine + L-Homocysteine (R00192, EC 3.13.2.1). Catalysed by adenosylhomocysteinase: AHCYL2 (120985008), AHCYL1 (120995094), AHCY (121003129).
4) L-Serine + L-Homocysteine => L-Cystathionine. L-Serine + L-Homocysteine <=> L-Cystathionine + H2O (R01290, EC 4.2.1.22). Catalysed by cystathionine beta-synthase: CBS (120994288).

Betaine biosynthesis, choline => betaine (module M00555, complete in this genome):
1) Choline => Betaine aldehyde. Choline + Acceptor <=> Betaine aldehyde + Reduced acceptor (R01025, EC 1.1.99.1). Catalysed by choline dehydrogenase: CHDH (120979494).
2) Betaine aldehyde => Betaine. Betaine aldehyde + NAD+ + H2O <=> Betaine + NADH + 2 H+ (R02565, EC 1.2.1.8). Catalysed by aldehyde dehydrogenase family 7 member A1: ALDH7A1 (120988479). Alternatively: Betaine aldehyde + NADP+ + H2O <=> Betaine + NADPH + 2 H+ (R02566, EC 1.2.1.8). Catalysed by aldehyde dehydrogenase family 7 member A1: ALDH7A1.

Betaine metabolism, animals, betaine => glycine (module M00974, complete in this genome):
1) Betaine => N,N-Dimethylglycine. Betaine + L-Homocysteine <=> N,N-Dimethylglycine + L-Methionine (R02821, EC 2.1.1.5). Catalysed by betaine-homocysteine S-methyltransferase: 120992415.
2) N,N-Dimethylglycine => Sarcosine. N,N-Dimethylglycine + Tetrahydrofolate + Electron-transferring flavoprotein <=> Sarcosine + 5,10-Methylenetetrahydrofolate + Reduced electron-transferring flavoprotein (R01565, EC 1.5.8.4). Catalysed by dimethylglycine dehydrogenase: DMGDH (120992414).
3) Sarcosine => Glycine. Sarcosine + Tetrahydrofolate + Electron-transferring flavoprotein <=> Glycine + 5,10-Methylenetetrahydrofolate + Reduced electron-transferring flavoprotein (R00611, EC 1.5.8.3). Catalysed by sarcosine dehydrogenase: SARDH (120978222).

Further reactions:
- L-Cystathionine => L-Cysteine. L-Cystathionine + H2O <=> L-Cysteine + Ammonia + 2-Oxobutanoate (R01001, EC 4.4.1.1). Catalysed by cystathionine gamma-lyase: CTH (120978816).
- 5-Methyltetrahydrofolate <=> Tetrahydrofolate. 5-Methyltetrahydrofolate + L-Homocysteine <=> Tetrahydrofolate + L-Methionine (R00946, EC 2.1.1.13). Catalysed by 5-methyltetrahydrofolate--homocysteine methyltransferase: MTR (120998784).
- Tetrahydrofolate <=> 5,10-Methylenetetrahydrofolate. [Protein]-S8-aminomethyldihydrolipoyllysine + Tetrahydrofolate <=> Dihydrolipoylprotein + 5,10-Methylenetetrahydrofolate + Ammonia (R04125, EC 2.1.2.10). Catalysed by glycine cleavage system T protein (aminomethyltransferase): AMT (120978992).
- 5,10-Methylenetetrahydrofolate => 5-Methyltetrahydrofolate. 5-Methyltetrahydrofolate + NADP+ <=> 5,10-Methylenetetrahydrofolate + NADPH + H+ (R01224, EC 1.5.1.53). Catalysed by methylenetetrahydrofolate reductase (NADPH): MTHFR (120999546).
- 5,10-Methylenetetrahydrofolate <=> Dihydrofolate. dUMP + 5,10-Methylenetetrahydrofolate <=> Dihydrofolate + dTMP (R02101, EC 2.1.1.45). Catalysed by thymidylate synthase: TYMS (121000960).
- Dihydrofolate <=> Tetrahydrofolate. Tetrahydrofolate + NAD+ <=> Dihydrofolate + NADH + H+ (R00936, EC 1.5.1.3). Catalysed by dihydrofolate reductase: DHFR (120992487), 121007535.
- Dihydrofolate <=> Tetrahydrofolate. Tetrahydrofolate + NADP+ <=> Dihydrofolate + NADPH + H+ (R00939, EC 1.5.1.3). Catalysed by dihydrofolate reductase: DHFR, 121007535.
- 5,10-Methenyltetrahydrofolate => Folinic acid. Folinic acid <=> 5,10-Methenyltetrahydrofolate + H2O (R02300, EC 2.1.2.10). Catalysed by glycine cleavage system T protein (aminomethyltransferase): AMT.
- Folinic acid => 5,10-Methenyltetrahydrofolate. ATP + Folinic acid + H+ <=> ADP + Orthophosphate + 5,10-Methenyltetrahydrofolate (R02301, EC 6.3.3.2). Catalysed by 5-formyltetrahydrofolate cyclo-ligase: MTHFS (120986061).
- 5,10-Methenyltetrahydrofolate <=> 5-Formiminotetrahydrofolate. 5-Formiminotetrahydrofolate + H+ <=> 5,10-Methenyltetrahydrofolate + Ammonia (R02302, EC 4.3.1.4). Catalysed by glutamate formiminotransferase / formiminotetrahydrofolate cyclodeaminase: FTCD (121009006).
- 5-Formiminotetrahydrofolate <=> Tetrahydrofolate. 5-Formiminotetrahydrofolate + L-Glutamate <=> Tetrahydrofolate + N-Formimino-L-glutamate (R02287, EC 2.1.2.5). Catalysed by glutamate formiminotransferase / formiminotetrahydrofolate cyclodeaminase: FTCD.
- 5,10-Methenyltetrahydrofolate => Tetrahydrofolate. 5'-Phosphoribosylglycinamide + 5,10-Methenyltetrahydrofolate + H2O <=> 5'-Phosphoribosyl-N-formylglycinamide + Tetrahydrofolate (R04326, EC 2.1.2.2). Catalysed by phosphoribosylamine--glycine ligase / phosphoribosylglycinamide formyltransferase / phosphoribosylformylglycinamidine cyclo-ligase: 120994518, 120994519, 120997670.
- Folinic acid => Tetrahydrofolate. Folinic acid + L-Glutamate <=> Tetrahydrofolate + N-Formyl-L-glutamate (R03189, EC 2.1.2.5). Catalysed by glutamate formiminotransferase / formiminotetrahydrofolate cyclodeaminase: FTCD.
- 10-Formyltetrahydrofolate => Tetrahydrofolate. 10-Formyltetrahydrofolate + NADP+ + H2O <=> Tetrahydrofolate + CO2 + NADPH + H+ (R00941, EC 1.5.1.6). Catalysed by formyltetrahydrofolate dehydrogenase: ALDH1L1 (120978592), ALDH1L2 (120979352).
- 10-Formyltetrahydrofolate <=> Tetrahydrofolate. 10-Formyltetrahydrofolate + 5'-Phosphoribosylglycinamide <=> Tetrahydrofolate + 5'-Phosphoribosyl-N-formylglycinamide (R04325, EC 2.1.2.2). Catalysed by phosphoribosylamine--glycine ligase / phosphoribosylglycinamide formyltransferase / phosphoribosylformylglycinamidine cyclo-ligase: 120994518, 120994519, 120997670.
- 10-Formyltetrahydrofolate <=> Tetrahydrofolate. 10-Formyltetrahydrofolate + 1-(5'-Phosphoribosyl)-5-amino-4-imidazolecarboxamide <=> Tetrahydrofolate + 1-(5'-Phosphoribosyl)-5-formamido-4-imidazolecarboxamide (R04560, EC 2.1.2.3). Catalysed by phosphoribosylaminoimidazolecarboxamide formyltransferase / IMP cyclohydrolase: ATIC (121008315).
- Glycine + S-Adenosyl-L-methionine => Sarcosine + S-Adenosyl-L-homocysteine. S-Adenosyl-L-methionine + Glycine <=> S-Adenosyl-L-homocysteine + Sarcosine (R00367, EC 2.1.1.20). Catalysed by glycine N-methyltransferase: 120984424.
- L-Homocysteine => L-Methionine. S-Methyl-L-methionine + L-Homocysteine <=> 2 L-Methionine (R11063, EC 2.1.1.10). Catalysed by homocysteine S-methyltransferase: 120995817, 120995818.
- Folate => Tetrahydrofolate. Tetrahydrofolate + 2 NAD+ <=> Folate + 2 NADH + 2 H+ (R00937, EC 1.5.1.3). Catalysed by dihydrofolate reductase: DHFR, 121007535.
- Folate => Tetrahydrofolate. Tetrahydrofolate + 2 NADP+ <=> Folate + 2 NADPH + 2 H+ (R00940, EC 1.5.1.3). Catalysed by dihydrofolate reductase: DHFR, 121007535.
- Folate <=> Dihydrofolate. Dihydrofolate + NAD+ <=> Folate + NADH + H+ (R02235, EC 1.5.1.3). Catalysed by dihydrofolate reductase: DHFR, 121007535.
- Folate <=> Dihydrofolate. Dihydrofolate + NADP+ <=> Folate + NADPH + H+ (R02236, EC 1.5.1.3). Catalysed by dihydrofolate reductase: DHFR, 121007535.

Other genes on the map:
- GLDC (120989207): glycine dehydrogenase (decarboxylating), mitochondrial [K00281; EC 1.4.4.2]
- DLD (120982375): dihydrolipoyl dehydrogenase, mitochondrial [K00382; EC 1.8.1.4]
- GCSH (120980853): glycine cleavage system H protein, mitochondrial [K02437]

Modules complete in this genome:
- Methionine degradation (M00035)
- C1-unit interconversion, eukaryotes (M00141)
- Cysteine biosynthesis, homocysteine + serine => cysteine (M00338)
- Betaine biosynthesis, choline => betaine (M00555)
- Glycine cleavage system (M00621)
- Betaine metabolism, animals, betaine => glycine (M00974)
